Pathway: Phenylalanine, tyrosine and tryptophan biosynthesis - Saprospira grandis
KEGG pathway sgn00400
Organism: Saprospira grandis (Prokaryotes > Bacteria > Bacteroidota > Saprospira)
Projected from a reference pathway through KEGG orthologs, so not all of it need apply to this organism.
Class: Metabolism > Amino acid metabolism

[Shikimate pathway, phosphoenolpyruvate + erythrose-4P => chorismate (module M00022, partly present)]
1. Phosphoenolpyruvate + D-Erythrose 4-phosphate => 2-Dehydro-3-deoxy-D-arabino-heptonate 7-phosphate. Reaction R01826. No gene is listed for this step.
2. 2-Dehydro-3-deoxy-D-arabino-heptonate 7-phosphate => 3-Dehydroquinate. 2-Dehydro-3-deoxy-D-arabino-heptonate 7-phosphate <=> 3-Dehydroquinate + Orthophosphate (R03083, EC 4.2.3.4). Catalysed by 3-dehydroquinate synthase: aroB (SGRA_3039).
3. 3-Dehydroquinate <=> 3-Dehydroshikimate. 3-Dehydroquinate <=> 3-Dehydroshikimate + H2O (R03084, EC 4.2.1.10). Catalysed by 3-dehydroquinate dehydratase II: aroQ (SGRA_2618).
4. 3-Dehydroshikimate <=> Shikimate. Reaction R02413. No gene is listed for this step.
5. Shikimate => Shikimate 3-phosphate. ATP + Shikimate <=> ADP + Shikimate 3-phosphate (R02412, EC 2.7.1.71). Catalysed by shikimate kinase: aroK (SGRA_3434).
6. Shikimate 3-phosphate <=> 5-O-(1-Carboxyvinyl)-3-phosphoshikimate. Phosphoenolpyruvate + Shikimate 3-phosphate <=> Orthophosphate + 5-O-(1-Carboxyvinyl)-3-phosphoshikimate (R03460, EC 2.5.1.19). Catalysed by 3-phosphoshikimate 1-carboxyvinyltransferase: aroA (SGRA_1074).
7. 5-O-(1-Carboxyvinyl)-3-phosphoshikimate => Chorismate. 5-O-(1-Carboxyvinyl)-3-phosphoshikimate <=> Chorismate + Orthophosphate (R01714, EC 4.2.3.5). Catalysed by chorismate synthase: aroC (SGRA_2346).

[Further reactions]
Chorismate <=> Prephenate (R01715, EC 5.4.99.5). Catalysed by chorismate mutase: aroA (SGRA_3473).
Phenylpyruvate <=> L-Phenylalanine. L-Phenylalanine + 2-Oxoglutarate <=> Phenylpyruvate + L-Glutamate (R00694, EC 2.6.1.1, 2.6.1.9). Catalysed by aspartate aminotransferase: SGRA_0550, aspB (SGRA_3771); histidinol-phosphate aminotransferase: hisC (SGRA_2912).
3-(4-Hydroxyphenyl)pyruvate <=> L-Tyrosine. L-Tyrosine + 2-Oxoglutarate <=> 3-(4-Hydroxyphenyl)pyruvate + L-Glutamate (R00734, EC 2.6.1.1, 2.6.1.9). Catalysed by aspartate aminotransferase: SGRA_0550, aspB; histidinol-phosphate aminotransferase: hisC.
L-Phenylalanine => L-Tyrosine. Tetrahydrobiopterin + L-Phenylalanine + Oxygen <=> Dihydrobiopterin + L-Tyrosine + H2O (R01795, EC 1.14.16.1). Catalysed by phenylalanine-4-hydroxylase: phhA (SGRA_1091).
